One subsystem of AGORA2 Morganella morganii FDAARGOS 63, a genome-scale metabolic model of Morganella morganii FDAARGOS 63, version 2.01: 299 reactions (part 1 of 2).
Reactions are grouped by the subsystem they have in other AGORA2 strains.

1. meso-2,6-Diaminoheptanedioate diffusion extracellular to periplasm
   meso-2,6-Diaminoheptanedioate [extracellular] ⇌ meso-2,6-Diaminoheptanedioate [periplasm]

2. meso-2,6-Diaminoheptanedioate transport via proton symport, reversible, periplasmatic
   meso-2,6-Diaminoheptanedioate [periplasm] + H+ [periplasm] ⇌ meso-2,6-Diaminoheptanedioate [cytoplasm] + H+ [cytoplasm]

3. 4-Aminobutanoate diffusion extracellular to periplasm
   4-Aminobutanoate [extracellular] ⇌ 4-Aminobutanoate [periplasm]

4. 4-aminobutyrate/glutamate antiport, periplasmatic
   4-Aminobutanoate [cytoplasm] + L-glutamate [periplasm] ⇌ 4-Aminobutanoate [periplasm] + L-glutamate [cytoplasm]

5. Na+/glutamate symport (reversible), periplasmatic
   L-glutamate [periplasm] + Sodium [periplasm] ⇌ L-glutamate [cytoplasm] + Sodium [cytoplasm]

6. acetoacetate diffusion extracellular to periplasm
   Acetoacetate [extracellular] ⇌ Acetoacetate [periplasm]

7. Acetoacetate Transport via Proton Symport, periplasmatic
   Acetoacetate [periplasm] + H+ [periplasm] ⇌ Acetoacetate [cytoplasm] + H+ [cytoplasm]

8. acetaldehyde diffusion extracellular to periplasm
   Acetaldehyde [extracellular] ⇌ Acetaldehyde [periplasm]

9. Acetaldehyde Reversible Transport, periplasmatic
   Acetaldehyde [periplasm] ⇌ Acetaldehyde [cytoplasm]

10. N-acetyl-D-glucosamine diffusion extracellular to periplasm
   N-acetyl-D-glucosamine [extracellular] ⇌ N-acetyl-D-glucosamine [periplasm]

11. N-Acetyl-D-glucosamine transport via PEP:Pyr PTS, periplasmatic
   N-acetyl-D-glucosamine [periplasm] + Phosphoenolpyruvate [cytoplasm] → N-acetyl-D-glucosamine 6-phosphate(2-) [cytoplasm] + Pyruvate [cytoplasm]

12. acetate diffusion extracellular to periplasm
   Acetate [extracellular] ⇌ Acetate [periplasm]

13. acetate transporter, periplasmatic
   Acetate [periplasm] ⇌ Acetate [cytoplasm]

14. Adenosine diffusion extracellular to periplasm
   Adenosine [extracellular] ⇌ Adenosine [periplasm]

15. Adenosine Transport Cnt3, periplasmatic
   Adenosine [periplasm] + H+ [periplasm] ⇌ Adenosine [cytoplasm] + H+ [cytoplasm]

16. Adenosylcobalamin diffusion extracellular to periplasm
   Adenosylcobalamin [extracellular] ⇌ Adenosylcobalamin [periplasm]

17. Adenosylcobalamin transport via ABC system, periplasmatic
   Adenosylcobalamin [periplasm] + ATP [cytoplasm] + H2O [cytoplasm] → Adenosylcobalamin [cytoplasm] + ADP [cytoplasm] + H+ [cytoplasm] + phosphate [cytoplasm]

18. 2-Oxoglutarate diffusion extracellular to periplasm
   2-Oxoglutarate [extracellular] ⇌ 2-Oxoglutarate [periplasm]

19. 2-oxoglutarate reversible transport via symport, periplasmatic
   2-Oxoglutarate [periplasm] + H+ [periplasm] ⇌ 2-Oxoglutarate [cytoplasm] + H+ [cytoplasm]

20. L-alanyl-L-aspartate diffusion extracellular to periplasm
   L-alanyl-L-aspartate [extracellular] ⇌ L-alanyl-L-aspartate [periplasm]

21. L-alanyl-L-aspartate transport via ABC system, periplasmatic
   L-alanyl-L-aspartate [periplasm] + ATP [cytoplasm] + H2O [cytoplasm] → ADP [cytoplasm] + L-alanyl-L-aspartate [cytoplasm] + H+ [cytoplasm] + phosphate [cytoplasm]

22. L-alanyl-L-glutamine diffusion extracellular to periplasm
   L-alanyl-L-glutamine [extracellular] ⇌ L-alanyl-L-glutamine [periplasm]

23. L-alanyl-L-glutamine transport via ABC system, periplasmatic
   L-alanyl-L-glutamine [periplasm] + ATP [cytoplasm] + H2O [cytoplasm] → ADP [cytoplasm] + L-alanyl-L-glutamine [cytoplasm] + H+ [cytoplasm] + phosphate [cytoplasm]

24. L-alanyl-L-glutamate diffusion extracellular to periplasm
   L-alanyl-L-glutamate [extracellular] ⇌ L-alanyl-L-glutamate [periplasm]

25. L-alanyl-L-glutamate transport via ABC system, periplasmatic
   L-alanyl-L-glutamate [periplasm] + ATP [cytoplasm] + H2O [cytoplasm] → ADP [cytoplasm] + L-alanyl-L-glutamate [cytoplasm] + H+ [cytoplasm] + phosphate [cytoplasm]

26. L-alanylglycine diffusion extracellular to periplasm
   L-alanylglycine [extracellular] ⇌ L-alanylglycine [periplasm]

27. L-alanylglycine transport via ABC system, periplasmatic
   L-alanylglycine [periplasm] + ATP [cytoplasm] + H2O [cytoplasm] → ADP [cytoplasm] + L-alanylglycine [cytoplasm] + H+ [cytoplasm] + phosphate [cytoplasm]

28. L-alanyl-L-histidine diffusion extracellular to periplasm
   L-alanyl-L-histidine [extracellular] ⇌ L-alanyl-L-histidine [periplasm]

29. L-alanyl-L-histidine transport via ABC system, periplasmatic
   L-alanyl-L-histidine [periplasm] + ATP [cytoplasm] + H2O [cytoplasm] → ADP [cytoplasm] + L-alanyl-L-histidine [cytoplasm] + H+ [cytoplasm] + phosphate [cytoplasm]

30. L-alanyl-L-leucine diffusion extracellular to periplasm
   L-alanyl-L-leucine [extracellular] ⇌ L-alanyl-L-leucine [periplasm]

31. L-alanyl-L-leucine transport via ABC system, periplasmatic
   L-alanyl-L-leucine [periplasm] + ATP [cytoplasm] + H2O [cytoplasm] → ADP [cytoplasm] + L-alanyl-L-leucine [cytoplasm] + H+ [cytoplasm] + phosphate [cytoplasm]

32. L-alanyl-L-threonine diffusion extracellular to periplasm
   L-alanyl-L-threonine [extracellular] ⇌ L-alanyl-L-threonine [periplasm]

33. L-alanyl-L-threonine transport via ABC system, periplasmatic
   L-alanyl-L-threonine [periplasm] + ATP [cytoplasm] + H2O [cytoplasm] → ADP [cytoplasm] + L-alanyl-L-threonine [cytoplasm] + H+ [cytoplasm] + phosphate [cytoplasm]

34. D-alanine diffusion extracellular to periplasm
   D-alanine [extracellular] ⇌ D-alanine [periplasm]

35. D-Alanine Transport via Proton Symport, periplasmatic
   D-alanine [periplasm] + H+ [periplasm] ⇌ D-alanine [cytoplasm] + H+ [cytoplasm]

36. Allantoin diffusion extracellular to periplasm
   Allantoin [extracellular] ⇌ Allantoin [periplasm]

37. Allatoin transport in via proton symport, periplasmatic
   Allantoin [periplasm] + H+ [periplasm] ⇌ Allantoin [cytoplasm] + H+ [cytoplasm]

38. Arbutin diffusion extracellular to periplasm
   Arbutin [extracellular] ⇌ Arbutin [periplasm]

39. arbutin transport via PEP:Pyr PTS, periplasmatic
   Arbutin [periplasm] + Phosphoenolpyruvate [cytoplasm] → Arbutin 6-phosphate [cytoplasm] + Pyruvate [cytoplasm]

40. L-arginine diffusion extracellular to periplasm
   L-arginine [extracellular] ⇌ L-arginine [periplasm]

41. L-arginine transport via ABC system, periplasmatic, EC 3.6.3.21
   L-arginine [periplasm] + ATP [cytoplasm] + H2O [cytoplasm] → ADP [cytoplasm] + L-arginine [cytoplasm] + H+ [cytoplasm] + phosphate [cytoplasm]

42. Y+Lat2 Utilized Transport, periplasmatic
   L-arginine [periplasm] + Ornithine [cytoplasm] ⇌ L-arginine [cytoplasm] + Ornithine [periplasm]

43. Ornithine diffusion extracellular to periplasm
   Ornithine [extracellular] ⇌ Ornithine [periplasm]

44. putrescine/ornithine antiporter, periplasmatic
   Ornithine [cytoplasm] + Putrescine [periplasm] ⇌ Ornithine [periplasm] + Putrescine [cytoplasm]

45. arsenite diffusion extracellular to periplasm
   arsenite [extracellular] ⇌ arsenite [periplasm]

46. arsenite transport via diffusion, periplasmatic
   arsenite [periplasm] ⇌ arsenite [cytoplasm]

47. arsenate diffusion extracellular to periplasm
   arsenate [extracellular] ⇌ arsenate [periplasm]

48. Arsenate transport via permease, periplasmatic
   arsenate [periplasm] ⇌ arsenate [cytoplasm]

49. L-aspartate diffusion extracellular to periplasm
   L-aspartate [extracellular] ⇌ L-aspartate [periplasm]

50. L-aspartate transport via ABC system, periplasmatic, EC 3.6.3.21
   L-aspartate [periplasm] + ATP [cytoplasm] + H2O [cytoplasm] → ADP [cytoplasm] + L-aspartate [cytoplasm] + H+ [cytoplasm] + phosphate [cytoplasm]

51. L-asparate transport via proton symport (3 H), periplasmatic
   L-aspartate [periplasm] + 3 H+ [periplasm] → L-aspartate [cytoplasm] + 3 H+ [cytoplasm]

52. butyrate diffusion extracellular to periplasm
   Butyrate [extracellular] ⇌ Butyrate [periplasm]

53. Butyrate Transport via Proton Symport, Reversible, periplasmatic
   Butyrate [periplasm] + H+ [periplasm] ⇌ Butyrate [cytoplasm] + H+ [cytoplasm]

54. calcium(2+) diffusion extracellular to periplasm, EC 3.6.3.8
   calcium(2+) [extracellular] ⇌ calcium(2+) [periplasm]

55. Calcium transport via proton antiport, irreversible, periplasmatic
   calcium(2+) [periplasm] + H+ [cytoplasm] → calcium(2+) [cytoplasm] + H+ [periplasm]

56. Cob(I)alamin diffusion extracellular to periplasm
   Cob(I)alamin [extracellular] ⇌ Cob(I)alamin [periplasm]

57. Cob(1)alamin transport via ABC system, periplasmatic, EC 3.6.3.33
   ATP [cytoplasm] + Cob(I)alamin [periplasm] + H2O [cytoplasm] → ADP [cytoplasm] + Cob(I)alamin [cytoplasm] + H+ [cytoplasm] + phosphate [cytoplasm]

58. Cob(II)alamin diffusion extracellular to periplasm
   Cob(II)alamin [extracellular] ⇌ Cob(II)alamin [periplasm]

59. Cob(II)alamin transport via ABC system, periplasmatic
   ATP [cytoplasm] + Cob(II)alamin [periplasm] + H2O [cytoplasm] → ADP [cytoplasm] + Cob(II)alamin [cytoplasm] + H+ [cytoplasm] + phosphate [cytoplasm]

60. cadmium transport out via ABC system, periplasmatic
   ATP [cytoplasm] + Cadmium [cytoplasm] + H2O [cytoplasm] → ADP [cytoplasm] + Cadmium [periplasm] + H+ [cytoplasm] + phosphate [cytoplasm]

61. Cadmium diffusion extracellular to periplasm
   Cadmium [extracellular] ⇌ Cadmium [periplasm]

62. L-cysteinylglycine diffusion extracellular to periplasm
   L-cysteinylglycine [extracellular] ⇌ L-cysteinylglycine [periplasm]

63. L-cysteinylglycine transport via ABC system, periplasmatic
   ATP [cytoplasm] + L-cysteinylglycine [periplasm] + H2O [cytoplasm] → ADP [cytoplasm] + L-cysteinylglycine [cytoplasm] + H+ [cytoplasm] + phosphate [cytoplasm]

64. Choline diffusion extracellular to periplasm
   Choline [extracellular] ⇌ Choline [periplasm]

65. choline transport via proton symport, reversible, periplasmatic
   Choline [periplasm] + H+ [periplasm] ⇌ Choline [cytoplasm] + H+ [cytoplasm]

66. Citrate diffusion extracellular to periplasm
   Citrate [extracellular] ⇌ Citrate [periplasm]

67. iron (III) dicitrate transport via ABC system, periplasmatic
   ATP [cytoplasm] + 2 Citrate [periplasm] + Fe3+ [periplasm] + H2O [cytoplasm] → ADP [cytoplasm] + 2 Citrate [cytoplasm] + Fe3+ [cytoplasm] + H+ [cytoplasm] + phosphate [cytoplasm]

68. Chloride diffusion extracellular to periplasm
   Chloride [extracellular] ⇌ Chloride [periplasm]

69. Major Facilitator(MFS) TCDB:2.A.1.14.6, periplasmatic
   Chloride [periplasm] ⇌ Chloride [cytoplasm]

70. carbon dioxide diffusion extracellular to periplasm
   CO2 [extracellular] ⇌ CO2 [periplasm]

71. CO2 Transporter via Diffusion, periplasmatic
   CO2 [periplasm] ⇌ CO2 [cytoplasm]

72. Co2+ diffusion extracellular to periplasm
   Co2+ [extracellular] ⇌ Co2+ [periplasm]

73. cobalt transport in/out via permease (no H+), periplasmatic
   Co2+ [cytoplasm] ⇌ Co2+ [periplasm]

74. cytosine diffusion extracellular to periplasm
   cytosine [extracellular] ⇌ cytosine [periplasm]

75. cytosine transport in via proton symport, periplasmatic
   cytosine [periplasm] + H+ [periplasm] → cytosine [cytoplasm] + H+ [cytoplasm]

76. Cu2+ diffusion extracellular to periplasm
   Cu2+ [extracellular] ⇌ Cu2+ [periplasm]

77. Copper transport via ABC system, periplasmatic
   ATP [cytoplasm] + Cu2+ [periplasm] + H2O [cytoplasm] → ADP [cytoplasm] + Cu2+ [cytoplasm] + H+ [cytoplasm] + phosphate [cytoplasm]

78. Copper export via ATPase, periplasmatic
   ATP [cytoplasm] + Cu2+ [cytoplasm] + H2O [cytoplasm] → ADP [cytoplasm] + Cu2+ [periplasm] + H+ [cytoplasm] + phosphate [cytoplasm]

79. Cytidine diffusion extracellular to periplasm
   Cytidine [extracellular] ⇌ Cytidine [periplasm]

80. Cytidine Transport in via Proton Symport, Reversible, periplasmatic
   Cytidine [periplasm] + H+ [periplasm] ⇌ Cytidine [cytoplasm] + H+ [cytoplasm]

81. 2-deoxyadenosine diffusion extracellular to periplasm
   2-deoxyadenosine [extracellular] ⇌ 2-deoxyadenosine [periplasm]

82. deoxyadenosine transport in via proton symport reversible, periplasmatic
   2-deoxyadenosine [periplasm] + H+ [periplasm] ⇌ 2-deoxyadenosine [cytoplasm] + H+ [cytoplasm]

83. Deoxycytidine diffusion extracellular to periplasm
   Deoxycytidine [extracellular] ⇌ Deoxycytidine [periplasm]

84. deoxycytidine transport in via proton symport reversible, periplasmatic
   Deoxycytidine [periplasm] + H+ [periplasm] ⇌ Deoxycytidine [cytoplasm] + H+ [cytoplasm]

85. Deoxyguanosine diffusion extracellular to periplasm
   Deoxyguanosine [extracellular] ⇌ Deoxyguanosine [periplasm]

86. deoxyguanosine transport in via proton symport, periplasmatic
   Deoxyguanosine [periplasm] + H+ [periplasm] → Deoxyguanosine [cytoplasm] + H+ [cytoplasm]

87. Deoxyinosine diffusion extracellular to periplasm
   Deoxyinosine [extracellular] ⇌ Deoxyinosine [periplasm]

88. deoxyinosine transport in via proton symport, periplasmatic
   Deoxyinosine [periplasm] + H+ [periplasm] → Deoxyinosine [cytoplasm] + H+ [cytoplasm]

89. 2-deoxy-D-ribose diffusion extracellular to periplasm
   2-deoxy-D-ribose [extracellular] ⇌ 2-deoxy-D-ribose [periplasm]

90. Deoxyribose transport via ABC system, periplasmatic
   ATP [cytoplasm] + 2-deoxy-D-ribose [periplasm] + H2O [cytoplasm] → ADP [cytoplasm] + 2-deoxy-D-ribose [cytoplasm] + H+ [cytoplasm] + phosphate [cytoplasm]

91. Deoxyuridine diffusion extracellular to periplasm
   Deoxyuridine [extracellular] ⇌ Deoxyuridine [periplasm]

92. deoxyuridine transport in via proton symport, periplasmatic
   Deoxyuridine [periplasm] + H+ [periplasm] → Deoxyuridine [cytoplasm] + H+ [cytoplasm]

93. etha[c] diffusion extracellular to periplasm
   Ethanolamine [extracellular] ⇌ Ethanolamine [periplasm]

94. Ethanolamine transport in via proton symport, periplasmatic
   Ethanolamine [periplasm] + H+ [periplasm] → Ethanolamine [cytoplasm] + H+ [cytoplasm]

95. ethanol diffusion extracellular to periplasm
   Ethanol [extracellular] ⇌ Ethanol [periplasm]

96. ethanol reversible transport via proton symport, periplasmatic
   Ethanol [periplasm] + H+ [periplasm] ⇌ Ethanol [cytoplasm] + H+ [cytoplasm]

97. Fe2+ diffusion extracellular to periplasm
   Fe2+ [extracellular] ⇌ Fe2+ [periplasm]

98. iron (II) transport via ABC system, periplasmatic
   ATP [cytoplasm] + Fe2+ [periplasm] + H2O [cytoplasm] → ADP [cytoplasm] + Fe2+ [cytoplasm] + H+ [cytoplasm] + phosphate [cytoplasm]

99. Fe3+ diffusion extracellular to periplasm
   Fe3+ [extracellular] ⇌ Fe3+ [periplasm]

100. iron (III) transport via ABC system, periplasmatic, EC 3.6.3.30
   ATP [cytoplasm] + Fe3+ [periplasm] + H2O [cytoplasm] → ADP [cytoplasm] + Fe3+ [cytoplasm] + H+ [cytoplasm] + phosphate [cytoplasm]

101. iron III transport, periplasmatic
   Fe3+ [periplasm] → Fe3+ [cytoplasm]

102. Formate diffusion extracellular to periplasm
   Formate [extracellular] ⇌ Formate [periplasm]

103. formate transport in via proton symport, periplasmatic
   Formate [periplasm] + H+ [periplasm] ⇌ Formate [cytoplasm] + H+ [cytoplasm]

104. D-Fructose diffusion extracellular to periplasm
   D-Fructose [extracellular] ⇌ D-Fructose [periplasm]

105. D-fructose transport via PEP:Pyr PTS, periplasmatic
   D-Fructose [periplasm] + Phosphoenolpyruvate [cytoplasm] → D-Fructose 1-phosphate [cytoplasm] + Pyruvate [cytoplasm]

106. Fumarate diffusion extracellular to periplasm
   Fumarate [extracellular] ⇌ Fumarate [periplasm]

107. fumarate reversible transport via symport, periplasmatic
   Fumarate [periplasm] + H+ [periplasm] ⇌ Fumarate [cytoplasm] + H+ [cytoplasm]

108. galactitol diffusion extracellular to periplasm
   galactitol [extracellular] ⇌ galactitol [periplasm]

109. Galactitol transport via PEP:Pyr PTS, periplasmatic
   galactitol [periplasm] + Phosphoenolpyruvate [cytoplasm] → Galactitol 1-phosphate [cytoplasm] + Pyruvate [cytoplasm]

110. D-Galactose diffusion extracellular to periplasm
   D-Galactose [extracellular] ⇌ D-Galactose [periplasm]

111. D-galactose transport via ABC system, periplasmatic, EC 3.6.3.17
   ATP [cytoplasm] + D-Galactose [periplasm] + H2O [cytoplasm] → ADP [cytoplasm] + D-Galactose [cytoplasm] + H+ [cytoplasm] + phosphate [cytoplasm]

112. D-Glucosamine diffusion extracellular to periplasm
   D-Glucosamine [extracellular] ⇌ D-Glucosamine [periplasm]

113. D-glucosamine transport via PEP:Pyr PTS, periplasmatic
   D-Glucosamine [periplasm] + Phosphoenolpyruvate [cytoplasm] → D-Glucosamine 6-phosphate [cytoplasm] + Pyruvate [cytoplasm]

114. glycolaldehyde diffusion extracellular to periplasm
   glycolaldehyde [extracellular] ⇌ glycolaldehyde [periplasm]

115. Glycoaldehydye reversible transport, periplasmatic
   glycolaldehyde [periplasm] ⇌ glycolaldehyde [cytoplasm]

116. D-glucose diffusion extracellular to periplasm
   D-glucose [extracellular] ⇌ D-glucose [periplasm]

117. D-glucose transport via ABC system, periplasmatic, EC 3.6.3.17
   ATP [cytoplasm] + D-glucose [periplasm] + H2O [cytoplasm] → ADP [cytoplasm] + D-glucose [cytoplasm] + H+ [cytoplasm] + phosphate [cytoplasm]

118. D-glucose transport via PEP:Pyr PTS, periplasmatic
   D-glucose [periplasm] + Phosphoenolpyruvate [cytoplasm] → D-Glucose 6-phosphate [cytoplasm] + Pyruvate [cytoplasm]

119. L-glutamine diffusion extracellular to periplasm
   L-glutamine [extracellular] ⇌ L-glutamine [periplasm]

120. L-glutamine transport via ABC system, periplasmatic, EC 3.6.3.21
   ATP [cytoplasm] + L-glutamine [periplasm] + H2O [cytoplasm] → ADP [cytoplasm] + L-glutamine [cytoplasm] + H+ [cytoplasm] + phosphate [cytoplasm]

121. L-glutamate diffusion extracellular to periplasm
   L-glutamate [extracellular] ⇌ L-glutamate [periplasm]

122. L-glutamate transport via ABC system, periplasmatic, EC 3.6.3.21
   ATP [cytoplasm] + L-glutamate [periplasm] + H2O [cytoplasm] → ADP [cytoplasm] + L-glutamate [cytoplasm] + H+ [cytoplasm] + phosphate [cytoplasm]

123. Glycyl-L-asparagine diffusion extracellular to periplasm
   Glycyl-L-asparagine [extracellular] ⇌ Glycyl-L-asparagine [periplasm]

124. Glycyl-L-asparagine transport via ABC system, periplasmatic
   ATP [cytoplasm] + Glycyl-L-asparagine [periplasm] + H2O [cytoplasm] → ADP [cytoplasm] + Glycyl-L-asparagine [cytoplasm] + H+ [cytoplasm] + phosphate [cytoplasm]

125. Glycyl-L-aspartate diffusion extracellular to periplasm
   Glycyl-L-aspartate [extracellular] ⇌ Glycyl-L-aspartate [periplasm]

126. Glycyl-L-aspartate transport via ABC system, periplasmatic
   ATP [cytoplasm] + Glycyl-L-aspartate [periplasm] + H2O [cytoplasm] → ADP [cytoplasm] + Glycyl-L-aspartate [cytoplasm] + H+ [cytoplasm] + phosphate [cytoplasm]

127. glycine betaine diffusion extracellular to periplasm
   glycine betaine [extracellular] ⇌ glycine betaine [periplasm]

128. Glycine betaine transport via ABC system, periplasmatic
   ATP [cytoplasm] + glycine betaine [periplasm] + H2O [cytoplasm] → ADP [cytoplasm] + glycine betaine [cytoplasm] + H+ [cytoplasm] + phosphate [cytoplasm]

129. Glycerol 3-phosphate diffusion extracellular to periplasm
   Glycerol 3-phosphate [extracellular] ⇌ Glycerol 3-phosphate [periplasm]

130. glycerol-3-phosphate transport in via proton symport irreversible, periplasmatic
   Glycerol 3-phosphate [periplasm] + H+ [periplasm] → Glycerol 3-phosphate [cytoplasm] + H+ [cytoplasm]

131. Gly-Cys diffusion extracellular to periplasm
   Gly-Cys [extracellular] ⇌ Gly-Cys [periplasm]

132. Gly-Cys ABC transporter, periplasmatic
   ATP [cytoplasm] + Gly-Cys [periplasm] + H2O [cytoplasm] → ADP [cytoplasm] + Gly-Cys [cytoplasm] + H+ [cytoplasm] + phosphate [cytoplasm]

133. Glycerol diffusion extracellular to periplasm
   Glycerol [extracellular] ⇌ Glycerol [periplasm]

134. Glycerol Transport via Channel, periplasmatic
   Glycerol [cytoplasm] ⇌ Glycerol [periplasm]

135. Glycyl-L-glutamine diffusion extracellular to periplasm
   Glycyl-L-glutamine [extracellular] ⇌ Glycyl-L-glutamine [periplasm]

136. Glycyl-L-glutamine transport via ABC system, periplasmatic
   ATP [cytoplasm] + Glycyl-L-glutamine [periplasm] + H2O [cytoplasm] → ADP [cytoplasm] + Glycyl-L-glutamine [cytoplasm] + H+ [cytoplasm] + phosphate [cytoplasm]

137. Glycyl-L-glutamate diffusion extracellular to periplasm
   Glycyl-L-glutamate [extracellular] ⇌ Glycyl-L-glutamate [periplasm]

138. Glycyl-L-glutamate transport via ABC system, periplasmatic
   ATP [cytoplasm] + Glycyl-L-glutamate [periplasm] + H2O [cytoplasm] → ADP [cytoplasm] + Glycyl-L-glutamate [cytoplasm] + H+ [cytoplasm] + phosphate [cytoplasm]

139. Glycylleucine diffusion extracellular to periplasm
   Glycylleucine [extracellular] ⇌ Glycylleucine [periplasm]

140. Transport of Glycylleucine by the Apical Pept1 Amino Acid Transporters, periplasmatic
   Glycylleucine [periplasm] + H+ [periplasm] → Glycylleucine [cytoplasm] + H+ [cytoplasm]

141. Glycyl-L-methionine diffusion extracellular to periplasm
   Glycyl-L-methionine [extracellular] ⇌ Glycyl-L-methionine [periplasm]

142. Glycyl-L-methionine transport via ABC system, periplasmatic
   ATP [cytoplasm] + Glycyl-L-methionine [periplasm] + H2O [cytoplasm] → ADP [cytoplasm] + Glycyl-L-methionine [cytoplasm] + H+ [cytoplasm] + phosphate [cytoplasm]

143. Glycylphenylalanine diffusion extracellular to periplasm
   Glycylphenylalanine [extracellular] ⇌ Glycylphenylalanine [periplasm]

144. Glycyl-L-phenylalanine transport via ABC system, periplasmatic
   ATP [cytoplasm] + Glycylphenylalanine [periplasm] + H2O [cytoplasm] → ADP [cytoplasm] + Glycylphenylalanine [cytoplasm] + H+ [cytoplasm] + phosphate [cytoplasm]

145. Glycylproline diffusion extracellular to periplasm
   Glycylproline [extracellular] ⇌ Glycylproline [periplasm]

146. Glycyl-L-proline transport via ABC system, periplasmatic
   ATP [cytoplasm] + Glycylproline [periplasm] + H2O [cytoplasm] → ADP [cytoplasm] + Glycylproline [cytoplasm] + H+ [cytoplasm] + phosphate [cytoplasm]

Subsystem: Transport, periplasmatic